Organism: Chenopodium quinoa

Inferred computationally, by protein orthology, from the curated rice pathway; names of forms and residue numbers follow that pathway's proteins.

Steps, following the curated links (steps without a link are placed after those that make their inputs):

Step 1: Xanthine dehydrogenase
H2O + NAD+ [cytosol] + xanthine [cytosol] → H+ [cytosol] + NADH [cytosol] + urate [cytosol]
Enzyme or catalyst: LOC110736203 [cytosol], xanthine dehydrogenase activity (EC 1.17.1.4)
Where:
  xanthine = 9H-xanthine
  urate = 7,9-dihydro-1H-purine-2,6,8(3H)-trione
Leads to: step 2

Step 2: Urate oxidase
H2O + O2 + urate [peroxisomal matrix] → 5-hydroxyisouric acid [peroxisomal matrix] + H2O2 [peroxisomal matrix]
Enzyme or catalyst: LOC110723244 [peroxisomal matrix], urate oxidase activity (EC 1.7.3.3)
Leads to: step 3

Step 3: Hydroxyisourate hydrolase
H2O + 5-hydroxyisouric acid [peroxisomal matrix] → 5-hydroxy-2-oxo-4-ureido-2,5-dihydro-1H imidazole-5-carboxylate [peroxisomal matrix]
Enzyme or catalyst: Homologues of Hydroxyisourate hydrolase [peroxisomal matrix], hydroxyisourate hydrolase activity (EC 3.5.2.17)
Where:
  Homologues of Hydroxyisourate hydrolase = any of LOC110720438, LOC110721609

Step 4: IMP dehydrogenase
H2O + NAD+ [plastid stroma] + IMP [plastid stroma] → NADH [plastid stroma] + XMP [plastid stroma]
Enzyme or catalyst: Homologues of CBS domain containing protein [plastid], IMP dehydrogenase activity (EC 1.1.1.205)
Where:
  XMP = 5'-xanthylate(2-)
  Homologues of CBS domain containing protein = any of LOC110736659, LOC110701322

Step 5: IMP dehydrogenase
H2O + NAD+ [peroxisomal matrix] + IMP [peroxisomal matrix] → NADH [peroxisomal matrix] + XMP [peroxisomal matrix]
Enzyme or catalyst: Homologues of CBS domain containing protein [peroxisomal matrix], IMP dehydrogenase activity (EC 1.1.1.205)

Genes (8): LOC110701322, LOC110720438, LOC110721609, LOC110723244, LOC110726097, LOC110734420, LOC110736203, LOC110736659

Name of the pathway: Ureide biosynthesis
Plant Reactome R-CQI-1119407; GO: ureide biosynthetic process (GO:0010137)

Part of: Nucleotide metabolism